Organism: Streptomyces oceani. Proteins placed by automatic annotation (unreviewed entries).

Sub-pathway: N(2)-acetyl-L-ornithine from L-glutamate
Step 1 of 4: amino-acid N-acetyltransferase (EC 2.3.1.1); glutamate N-acetyltransferase (EC 2.3.1.35). Genes: argJ (AN216_19165, A0A1E7JYQ4)
  L-glutamate + acetyl-CoA = N-acetyl-L-glutamate + CoA + H(+) [RHEA:24292]
  N(2)-acetyl-L-ornithine + L-glutamate = N-acetyl-L-glutamate + L-ornithine [RHEA:15349]
Step 2 of 4: acetylglutamate kinase (EC 2.7.2.8). Genes: argB (AN216_19160, A0A1E7JYK3)
  N-acetyl-L-glutamate + ATP = N-acetyl-L-glutamyl 5-phosphate + ADP [RHEA:14629]
Step 3 of 4: N-acetyl-gamma-glutamyl-phosphate reductase (EC 1.2.1.38). Genes: argC (AN216_19170, A0A1E7JYS3)
  N-acetyl-L-glutamate 5-semialdehyde + phosphate + NADP(+) = N-acetyl-L-glutamyl 5-phosphate + NADPH + H(+) [RHEA:21588]
Step 4 of 4: acetylornithine transaminase (EC 2.6.1.11). Genes: argD (AN216_19155, A0A1E7JYF3)
  N(2)-acetyl-L-ornithine + 2-oxoglutarate = N-acetyl-L-glutamate 5-semialdehyde + L-glutamate [RHEA:18049]

Sub-pathway: carbamoyl phosphate from bicarbonate
Step 1 of 1: carbamoyl-phosphate synthase (glutamine-hydrolyzing) (EC 6.3.5.5). Genes: carA (AN216_18705, A0A1E7JYE0)
  hydrogencarbonate + L-glutamine + 2 ATP + H2O = carbamoyl phosphate + L-glutamate + 2 ADP + phosphate + 2 H(+) [RHEA:18633]
  L-glutamine + H2O = L-glutamate + NH4(+) [RHEA:15889]
Step 1 of 1: carbamoyl-phosphate synthase (glutamine-hydrolyzing) (EC 6.3.5.5); carbamoyl-phosphate synthase (ammonia) (EC 6.3.4.16). Genes: carB (AN216_18700, A0A1E7JYC7)
  hydrogencarbonate + L-glutamine + 2 ATP + H2O = carbamoyl phosphate + L-glutamate + 2 ADP + phosphate + 2 H(+) [RHEA:18633]
  hydrogencarbonate + NH4(+) + 2 ATP = carbamoyl phosphate + 2 ADP + phosphate + 2 H(+) [RHEA:18029]

Sub-pathway: L-arginine from L-ornithine and carbamoyl phosphate
Step 2 of 3: argininosuccinate synthase (EC 6.3.4.5). Genes: argG (AN216_19145, A0A1E7JYJ6)
  L-citrulline + L-aspartate + ATP = 2-(N(omega)-L-arginino)succinate + AMP + diphosphate + H(+) [RHEA:10932]
Step 3 of 3: argininosuccinate lyase (EC 4.3.2.1). Genes: argH (AN216_19140, A0A1E7JYJ5)
  2-(N(omega)-L-arginino)succinate = fumarate + L-arginine [RHEA:24020]

Not placed at a step:
Other members. Genes: argR (AN216_19150, A0A1E7JYL9)

Pathway: L-arginine biosynthesis (amino-acid biosynthesis) in Streptomyces oceani.
